RNA processing > organelle machinery > pre-RNA splicing > mitochondrial RNA splicing > splicing factor (U18-L1)
Glycine max, MapMan bin assignment (MapMan store resource 533)

Identifier: 16.6.1.2.19
Parent bin: RNA processing > organelle machinery > pre-RNA splicing > mitochondrial RNA splicing

Genes assigned to this bin (2):
- LOC100802391 (uncharacterized LOC100802391)
- LOC100813710 (uncharacterized LOC100813710)
